Organism: Ceratophyllum demersum
Source: MapMan bin assignment (PLAZA 5.0)

Genes assigned to this bin (1):
- CDE09G0955

MapMan bin: Multi-process regulation > Programmed Cell Death (PCD) system > PCD suppressor (BON)
Identifier: 27.2.5
Parent bin: Multi-process regulation > Programmed Cell Death (PCD) system
